Selenocysteinyl-tRNA(Sec) biosynthesis in Stutzerimonas kirkiae

Class: Aminoacyl-tRNA biosynthesis. Proteins placed by automatic annotation (unreviewed entries).

Sub-pathway: L-seryl-tRNA(Sec) from L-serine and tRNA(Sec)
Step 1 of 1: serine--tRNA ligase (EC 6.1.1.11). Genes: serS (DNJ96_11490, A0A4Q9R7K8)
  tRNA(Sec) + L-serine + ATP = L-seryl-tRNA(Sec) + AMP + diphosphate + H(+) [RHEA:42580]
  tRNA(Ser) + L-serine + ATP = L-seryl-tRNA(Ser) + AMP + diphosphate + H(+) [RHEA:12292]
